Organism: Nesterenkonia salmonea. Proteins placed by automatic annotation (unreviewed entries).

Member. Genes: FEF26_08975 (A0A5R9BBR5)
  1,2-di-(9Z-octadecenoyl)-sn-glycero-3-cytidine-5'-diphosphate + 1D-myo-inositol 3-phosphate = 1,2-di-(9Z-octadecenoyl)-sn-glycero-3-phospho-(1D-myo-inositol-3-phosphate) + CMP + H(+) [RHEA:61216]
  a CDP-1,2-diacyl-sn-glycerol + 1D-myo-inositol 3-phosphate = a 1,2-diacyl-sn-glycero-3-phospho-(1D-myo-inositol-3-phosphate) + CMP + H(+) [RHEA:60504]

Pathway: phosphatidylinositol phosphate biosynthesis (phospholipid metabolism) in Nesterenkonia salmonea.
